Organism: Paracoccus onubensis. Proteins placed by automatic annotation (unreviewed entries).

Member: mannonate dehydratase (EC 4.2.1.8). Genes: uxuA (D3P04_18525, A0A418SP10)
  D-mannonate = 2-dehydro-3-deoxy-D-gluconate + H2O [RHEA:20097]
Member: glucuronate isomerase (EC 5.3.1.12). Genes: uxaC (D3P04_17355, A0A418SQH6)
  aldehydo-D-galacturonate = keto-D-tagaturonate [RHEA:27702]
  D-glucuronate = D-fructuronate [RHEA:13049]

Pathway: pentose and glucuronate interconversion (carbohydrate metabolism) in Paracoccus onubensis.
